Glycolysis in Chlorobium ferrooxidans DSM 13031

Class: Carbohydrate degradation. Proteins placed by automatic annotation (unreviewed entries).

Sub-pathway: D-glyceraldehyde 3-phosphate and glycerone phosphate from D-glucose
Step 2 of 4: glucose-6-phosphate isomerase (EC 5.3.1.9). Genes: pgi (CferDRAFT_0488, Q0YQ72)
  alpha-D-glucose 6-phosphate = beta-D-fructose 6-phosphate [RHEA:11816]
Step 3 of 4: 6-phosphofructokinase (EC 2.7.1.11). Genes: pfkA (CferDRAFT_0726, Q0YQZ1)
  beta-D-fructose 6-phosphate + ATP = beta-D-fructose 1,6-bisphosphate + ADP + H(+) [RHEA:16109]

Sub-pathway: D-glyceraldehyde 3-phosphate from glycerone phosphate
Step 1 of 1: triose-phosphate isomerase (EC 5.3.1.1). Genes: tpiA (CferDRAFT_1096, Q0YSA3)
  D-glyceraldehyde 3-phosphate = dihydroxyacetone phosphate [RHEA:18585]

Sub-pathway: pyruvate from D-glyceraldehyde 3-phosphate
Step 2 of 5: phosphoglycerate kinase (EC 2.7.2.3). Genes: pgk (CferDRAFT_0423, Q0YPV4)
  (2R)-3-phosphoglycerate + ATP = (2R)-3-phospho-glyceroyl phosphate + ADP [RHEA:14801]
Step 3 of 5: phosphoglycerate mutase (2,3-diphosphoglycerate-dependent) (EC 5.4.2.11); phosphoglycerate mutase (2,3-diphosphoglycerate-independent) (EC 5.4.2.12). Genes: gpmA (CferDRAFT_1168, Q0YS24)
  (2R)-2-phosphoglycerate = (2R)-3-phosphoglycerate [RHEA:15901]
Step 4 of 5: phosphopyruvate hydratase (EC 4.2.1.11). Genes: eno (CferDRAFT_0071, Q0YP44)
  (2R)-2-phosphoglycerate = phosphoenolpyruvate + H2O [RHEA:10164]

Not placed at a step:
Other members. Genes: CferDRAFT_1701 (Q0YU61)
